EMBL GEMs Nitrosomonas halophila Nm1: Methylglyoxal Metabolism
Organism: Nitrosomonas halophila Nm1
4 reactions and 4 genes.
The model file names no subsystems; reactions are grouped by the subsystem or pathway that their identifiers have in BiGG, VMH, KEGG or MetaCyc, so a group may be only a fragment of its pathway.

reaction | equation | compartment | EC | gene rule | PMID
MGSA: Methylglyoxal synthase | Dihydroxyacetone phosphate => Methylglyoxal + Phosphate | cytosol | 4.2.3.3 | none (spontaneous) | -
LALDO3: L-Lactaldehyde:NADP+ 1-oxidoreductase | H+ + Methylglyoxal + Nicotinamide adenine dinucleotide phosphate - reduced => L-Lactaldehyde + Nicotinamide adenine dinucleotide phosphate | cytosol | 1.2.1.49 | - | -
LGTHL: Lactoylglutathione lyase | Reduced glutathione + Methylglyoxal => (R)-S-Lactoylglutathione | cytosol | 4.4.1.5 | WP_090411224.1 or WP_090411320.1 | -
GLYOX: Hydroxyacylglutathione hydrolase | H2O + (R)-S-Lactoylglutathione => Reduced glutathione + H+ + D-Lactate | cytosol | 3.1.2.6 | WP_090411082.1 or WP_090412982.1 | -